Pyrimidine metabolism in unclassified Bilophila (metagenomic species pangenome msp_1076)
Subsystem of Gut microbiome atlas model msp_1076, a genome-scale metabolic model of unclassified Bilophila (metagenomic species pangenome msp_1076). It holds 28 reactions.
The model file names no subsystems; reactions are grouped by the subsystem or pathway that their identifiers have in BiGG, VMH, KEGG or MetaCyc, so a group may be only a fragment of its pathway.

1. UDPglucose pyrophosphohydrolase (rxn00212), EC 3.6.1.8, 3.6.1.9, 3.6.1.45
   H2O + UDP-glucose -> Glucose-1-phosphate + UMP  (cytosol)

2. ATP:nucleoside-phosphate phosphotransferase (rxn00119), EC 2.7.4.4, 2.7.4.14, 2.7.4.22, 2.7.4.-
   ATP + UMP <-> ADP + UDP  (cytosol)

3. Uridine 5'-monophosphate phosphohydrolase (rxn00708), EC 3.1.3.5, 3.1.3.5
   H2O + UMP -> Phosphate + H+ + Uridine  (cytosol)

4. Cytidine-5'-monophosphate phosphoribo(deoxyribo)hydrolase (rxn00362), EC 3.2.2.10
   H2O + CMP <-> ribose-5-phosphate + Cytosine  (cytosol)

5. Cytidine-5'-monophosphate phosphohydrolase (rxn00363), EC 3.1.3.5, 3.1.3.5
   H2O + CMP -> Phosphate + H+ + Cytidine  (cytosol)

6. Cytidine aminohydrolase (rxn01368), EC 3.5.4.5
   H2O + H+ + Cytidine -> NH3 + Uridine  (cytosol)

7. ATP:CMP phosphotransferase (rxn00364), EC 2.7.4.14
   ATP + CMP <-> ADP + CDP  (cytosol)

8. UTP:ammonia ligase(ADP-forming) (rxn00410), EC 6.3.4.2
   ATP + NH3 + UTP <-> ADP + Phosphate + CTP + 2 H+  (cytosol)

9. CTP pyrophosphohydrolase (rxn00367), EC 3.6.1.8
   H2O + CTP -> PPi + CMP  (cytosol)

10. UTP:ammonia ligase(ADP-forming) (rxn00412), EC 6.3.4.2
   H2O + ATP + L-Glutamine + UTP -> ADP + Phosphate + L-Glutamate + CTP + 2 H+  (cytosol)

11. Carbon-dioxide:L-glutamine amido-ligase (ADP-forming, (rxn00414), EC 6.3.5.5
   H2O + 2 ATP + L-Glutamine + H2CO3 -> 2 ADP + Phosphate + L-Glutamate + H+ + Carbamoylphosphate  (cytosol)

12. Uridine triphosphate pyrophosphohydrolase (rxn00463), EC 3.6.1.8, 3.6.1.19
   H2O + UTP -> PPi + UMP  (cytosol)

13. UMP:pyrophosphate phosphoribosyltransferase (rxn00711), EC 2.4.2.9
   Uracil + PRPP -> PPi + UMP  (cytosol)

14. (S)-Dihydroorotate:(acceptor) oxidoreductase (rxn01361), EC 1.3.1.14, 1.3.99.11, 1.3.3.2
   NADH + H+ + Orotate -> NAD + S-Dihydroorotate  (cytosol)

15. ATP:dTMP phosphotransferase (rxn01513), EC 2.7.4.12, 2.7.4.9
   ATP + dTMP <-> ADP + dTDP  (cytosol)

16. 5,6-Dihydrouracil amidohydrolase (rxn01626), EC 3.5.2.2
   H2O + Hydrouracil -> H+ + 3-Ureidopropanoate  (cytosol)

17. Deoxycytidine aminohydrolase (rxn01800), EC 3.5.4.14, 3.5.4.5
   H2O + H+ + Deoxycytidine -> NH3 + Deoxyuridine  (cytosol)

18. 5,6-Dihydrothymine amidohydrolase (rxn02190), EC 3.5.2.2
   H2O + Dihydrothymine -> H+ + 3-Ureidoisobutyrate  (cytosol)

19. 2',3'-Cyclic UMP 3'-nucleotidohydrolase (rxn02522), EC 3.1.4.16
   H2O + 2',3'-Cyclic UMP -> 3'-UMP  (cytosol)

20. Uridine 3'-monophosphate phosphohydrolase (rxn01367), EC 3.1.3.6
   H2O + 3'-UMP -> Phosphate + H+ + Uridine  (cytosol)

21. 2',3'-Cyclic CMP 3'-nucleotidohydrolase (rxn02762), EC 3.1.4.16
   H2O + 2',3'-Cyclic CMP -> 3'-CMP  (cytosol)

22. Cytidine 3'-phosphate phosphohydrolase (rxn01704), EC 3.1.3.6
   H2O + 3'-CMP -> Phosphate + H+ + Cytidine  (cytosol)

23. Ribonucleotide reductase: UTP (rxn05236), EC 1.17.4.2
   UTP + trdrd -> H2O + dUTP + trdox  (cytosol)

24. dUTP nucleotidohydrolase (rxn01519), EC 3.6.1.19, 3.6.1.23
   H2O + dUTP -> PPi + dUMP  (cytosol)

25. ATP:dTMP phosphotransferase (rxn01517), EC 2.7.4.4, 2.7.4.9
   ATP + dUMP <-> ADP + dUDP  (cytosol)

26. 5'-nucleotidase (dUMP) (rxn01521), EC 3.1.3.5, 3.1.3.5
   H2O + dUMP -> Phosphate + H+ + Deoxyuridine  (cytosol)

27. TRDR (rxn05289), EC 1.6.4.5, 1.8.1.9
   NADP + trdrd -> NADPH + H+ + trdox  (cytosol)

28. 2'-Deoxyuridine 5'-diphosphate:oxidized-thioredoxin (rxn06075), EC 1.17.4.1
   UDP + trdrd -> H2O + dUDP + trdox  (cytosol)